Mitochondrial fatty acid beta-oxidation in Moschus moschiferus

Class: Lipid metabolism. Proteins placed by automatic annotation (unreviewed entries).

Member: medium-chain acyl-CoA dehydrogenase (EC 1.3.8.7). Genes: ACADM (A0A8C6DTH5)
  hexanoyl-CoA + oxidized [electron-transfer flavoprotein] + H(+) = (2E)-hexenoyl-CoA + reduced [electron-transfer flavoprotein] [RHEA:43464]
  oxidized [electron-transfer flavoprotein] + hexadecanoyl-CoA + H(+) = (2E)-hexadecenoyl-CoA + reduced [electron-transfer flavoprotein] [RHEA:43448]
  tetradecanoyl-CoA + oxidized [electron-transfer flavoprotein] + H(+) = (2E)-tetradecenoyl-CoA + reduced [electron-transfer flavoprotein] [RHEA:47316]
  dodecanoyl-CoA + oxidized [electron-transfer flavoprotein] + H(+) = (2E)-dodecenoyl-CoA + reduced [electron-transfer flavoprotein] [RHEA:47296]
  a medium-chain 2,3-saturated fatty acyl-CoA + oxidized [electron-transfer flavoprotein] + H(+) = a medium-chain (2E)-enoyl-CoA + reduced [electron-transfer flavoprotein] [RHEA:14477]
  pentanoyl-CoA + oxidized [electron-transfer flavoprotein] + H(+) = (2E)-pentenoyl-CoA + reduced [electron-transfer flavoprotein] [RHEA:43456]
  decanoyl-CoA + oxidized [electron-transfer flavoprotein] + H(+) = (2E)-decenoyl-CoA + reduced [electron-transfer flavoprotein] [RHEA:48176]
  octanoyl-CoA + oxidized [electron-transfer flavoprotein] + H(+) = (2E)-octenoyl-CoA + reduced [electron-transfer flavoprotein] [RHEA:48180]
Member: long-chain-acyl-CoA dehydrogenase (EC 1.3.8.8). Genes: ACADL (A0A8C6EFW0)
  hexanoyl-CoA + oxidized [electron-transfer flavoprotein] + H(+) = (2E)-hexenoyl-CoA + reduced [electron-transfer flavoprotein] [RHEA:43464]
  tetradecanoyl-CoA + oxidized [electron-transfer flavoprotein] + H(+) = (2E)-tetradecenoyl-CoA + reduced [electron-transfer flavoprotein] [RHEA:47316]
  oxidized [electron-transfer flavoprotein] + hexadecanoyl-CoA + H(+) = (2E)-hexadecenoyl-CoA + reduced [electron-transfer flavoprotein] [RHEA:43448]
  dodecanoyl-CoA + oxidized [electron-transfer flavoprotein] + H(+) = (2E)-dodecenoyl-CoA + reduced [electron-transfer flavoprotein] [RHEA:47296]
  decanoyl-CoA + oxidized [electron-transfer flavoprotein] + H(+) = (2E)-decenoyl-CoA + reduced [electron-transfer flavoprotein] [RHEA:48176]
  octanoyl-CoA + oxidized [electron-transfer flavoprotein] + H(+) = (2E)-octenoyl-CoA + reduced [electron-transfer flavoprotein] [RHEA:48180]
  oxidized [electron-transfer flavoprotein] + (9Z)-octadecenoyl-CoA + H(+) = (2E,9Z)-octadecadienoyl-CoA + reduced [electron-transfer flavoprotein] [RHEA:47300]
  eicosanoyl-CoA + oxidized [electron-transfer flavoprotein] + H(+) = (2E)-eicosenoyl-CoA + reduced [electron-transfer flavoprotein] [RHEA:47236]
  a long-chain 2,3-saturated fatty acyl-CoA + oxidized [electron-transfer flavoprotein] + H(+) = a long-chain (2E)-enoyl-CoA + reduced [electron-transfer flavoprotein] [RHEA:17721]
  octadecanoyl-CoA + oxidized [electron-transfer flavoprotein] + H(+) = (2E)-octadecenoyl-CoA + reduced [electron-transfer flavoprotein] [RHEA:47240]
  (5Z)-tetradecenoyl-CoA + oxidized [electron-transfer flavoprotein] + H(+) = (2E,5Z)-tetradecadienoyl-CoA + reduced [electron-transfer flavoprotein] [RHEA:47448]
  docosanoyl-CoA + oxidized [electron-transfer flavoprotein] + H(+) = (2E)-docosenoyl-CoA + reduced [electron-transfer flavoprotein] [RHEA:47228]
  tetracosanoyl-CoA + oxidized [electron-transfer flavoprotein] + H(+) = (2E)-tetracosenoyl-CoA + reduced [electron-transfer flavoprotein] [RHEA:47232]
